Organism: Rattus norvegicus (translated from human by orthology)
Evidence: text mining, prediction, high-throughput screens or automatic expansion of pathway diagrams; not curated as such by hand

Text-mined or predicted regulation:
- Cebpe (CCAAT/enhancer-binding protein epsilon) induces transcription of [this gene product] [GEREDB; PMID 11313242, 12515729]
- A6J8V5 induces transcription of [this gene product] [GEREDB; PMID 19282837]
- Cebpb (CCAAT/enhancer-binding protein beta) induces transcription of [this gene product] [GEREDB; PMID 20560977]
- Hr induces transcription of [this gene product] [ExTRI; PMID 22466564]
- Transcription factors without a cited paper, each regulates transcription of [this gene product]: A0A8I5ZMQ8, Egr1, Hnf4a, Prdm14, Spi1, Tfap2c [PAZAR, DoRothEA confidence D]

Target: A6I3C7
Identifier: A6I3C7